LPS core biosynthesis in Methylobacterium aquaticum

Class: Bacterial outer membrane biogenesis. Proteins placed by automatic annotation (unreviewed entries).

Member: lipid IVA 3-deoxy-D-manno-octulosonic acid transferase (EC 2.4.99.12). Genes: kdtA (Maq22A_c25765, A0A0C6FRJ4), VP06_26665 (A0A0J6URG1)
  lipid IVA (E. coli) + CMP-3-deoxy-beta-D-manno-octulosonate = alpha-Kdo-(2->6)-lipid IVA (E. coli) + CMP + H(+) [RHEA:28066]
